Organism: Davidia involucrata
Source: MapMan bin assignment (PLAZA 5.0)

Genes assigned to this bin (2):
- Dinv24565
- Dinv34802

MapMan bin: Enzyme classification > EC_1 oxidoreductases > EC_1.8 oxidoreductase acting on sulfur group of donor
Identifier: 50.1.8
Parent bin: Enzyme classification > EC_1 oxidoreductases
